Pathway: Neuroactive ligand signaling - Uncinocarpus reesii
KEGG pathway ure04082
Organism: Uncinocarpus reesii (Eukaryotes > Fungi > Ascomycetes > Eurotiomycetes)
Derived from the reference map by orthology, which does not show that the pathway is active here.
Class: Environmental Information Processing > Signaling molecules and interaction

## Genes
- UREG_05250: protein kinase C [K02677; EC 2.7.11.13]
- UREG_03689: vacuolar ATP synthase 16 kDa proteolipid subunit 2 [K04345; EC 2.7.11.11]
- UREG_06328: cAMP-dependent protein kinase type 2 [K04345; EC 2.7.11.11]
- UREG_03656: guanine nucleotide-binding protein alpha subunit [K04630]
- UREG_04434: guanine nucleotide-binding protein alpha-3 subunit [K04630]
- UREG_05045: guanine nucleotide-binding protein beta subunit [K04536]
